A KEGG organism pathway
Organism: Intestinibacillus sp. NTUH-41-i26 (Prokaryotes > Bacteria > Clostridia > Intestinibacillus)
Derived from the reference map by orthology, which does not show that the pathway is active here.

Reaction sequence 1 (genes listed for only part of it):
(1) D-Glyceraldehyde 3-phosphate + Pyruvate <=> 1-Deoxy-D-xylulose 5-phosphate. Pyruvate + D-Glyceraldehyde 3-phosphate <=> 1-Deoxy-D-xylulose 5-phosphate + CO2 (R05636, EC 2.2.1.7). Catalysed by 1-deoxy-D-xylulose-5-phosphate synthase: dxs (RX717_09860).
(2) 1-Deoxy-D-xylulose 5-phosphate => 2-C-Methyl-D-erythritol 4-phosphate. 2-C-Methyl-D-erythritol 4-phosphate + NADP+ <=> 1-Deoxy-D-xylulose 5-phosphate + NADPH + H+ (R05688, EC 1.1.1.267). Catalysed by 1-deoxy-D-xylulose-5-phosphate reductoisomerase: RX717_06555.
(3) 2-C-Methyl-D-erythritol 4-phosphate => 4-(Cytidine 5'-diphospho)-2-C-methyl-D-erythritol. 2-C-Methyl-D-erythritol 4-phosphate + CTP <=> 4-(Cytidine 5'-diphospho)-2-C-methyl-D-erythritol + Diphosphate (R05633, EC 2.7.7.60). Catalysed by 2-C-methyl-D-erythritol 4-phosphate cytidylyltransferase: ispD (RX717_12215).
(4) 4-(Cytidine 5'-diphospho)-2-C-methyl-D-erythritol => 2-Phospho-4-(cytidine 5'-diphospho)-2-C-methyl-D-erythritol. 4-(Cytidine 5'-diphospho)-2-C-methyl-D-erythritol + ATP <=> 2-Phospho-4-(cytidine 5'-diphospho)-2-C-methyl-D-erythritol + ADP (R05634, EC 2.7.1.148). Catalysed by 4-diphosphocytidyl-2-C-methyl-D-erythritol kinase: ispE (RX717_14555).
(5) 2-Phospho-4-(cytidine 5'-diphospho)-2-C-methyl-D-erythritol => 2-C-Methyl-D-erythritol 2,4-cyclodiphosphate. 2-Phospho-4-(cytidine 5'-diphospho)-2-C-methyl-D-erythritol <=> 2-C-Methyl-D-erythritol 2,4-cyclodiphosphate + CMP (R05637, EC 4.6.1.12). Catalysed by 2-C-methyl-D-erythritol 2,4-cyclodiphosphate synthase: ispF (RX717_12220).
(6) 2-C-Methyl-D-erythritol 2,4-cyclodiphosphate => 1-Hydroxy-2-methyl-2-butenyl 4-diphosphate. 2-C-Methyl-D-erythritol 2,4-cyclodiphosphate + 2 Reduced ferredoxin <=> 1-Hydroxy-2-methyl-2-butenyl 4-diphosphate + H2O + 2 Oxidized ferredoxin (R08689, EC 1.17.7.1). Catalysed by (E)-4-hydroxy-3-methylbut-2-enyl-diphosphate synthase: ispG (RX717_06565). Alternatively: 1-Hydroxy-2-methyl-2-butenyl 4-diphosphate + H2O + Oxidized flavodoxin <=> 2-C-Methyl-D-erythritol 2,4-cyclodiphosphate + Reduced flavodoxin (R10859, EC 1.17.7.3). Catalysed by (E)-4-hydroxy-3-methylbut-2-enyl-diphosphate synthase: ispG.
(7) 1-Hydroxy-2-methyl-2-butenyl 4-diphosphate => Isopentenyl diphosphate. 1-Hydroxy-2-methyl-2-butenyl 4-diphosphate + 2 Reduced ferredoxin + 2 H+ <=> Isopentenyl diphosphate + 2 Oxidized ferredoxin + H2O (R05884, EC 1.17.7.4). Catalysed by 4-hydroxy-3-methylbut-2-en-1-yl diphosphate reductase: RX717_09085.
(8) Isopentenyl diphosphate <=> Dimethylallyl diphosphate. Reaction R01123. No gene is listed for this step.

Reaction sequence 2:
(1) Dimethylallyl diphosphate + Isopentenyl diphosphate => Geranyl diphosphate. Dimethylallyl diphosphate + Isopentenyl diphosphate <=> Diphosphate + Geranyl diphosphate (R01658, EC 2.5.1.1). Catalysed by geranylgeranyl diphosphate synthase, type II: RX717_09870.
(2) Geranyl diphosphate + Isopentenyl diphosphate => trans,trans-Farnesyl diphosphate. Geranyl diphosphate + Isopentenyl diphosphate <=> Diphosphate + trans,trans-Farnesyl diphosphate (R02003, EC 2.5.1.10). Catalysed by geranylgeranyl diphosphate synthase, type II: RX717_09870.
(3) trans,trans-Farnesyl diphosphate + Isopentenyl diphosphate => Geranylgeranyl diphosphate. trans,trans-Farnesyl diphosphate + Isopentenyl diphosphate <=> Diphosphate + Geranylgeranyl diphosphate (R02061, EC 2.5.1.29). Catalysed by geranylgeranyl diphosphate synthase, type II: RX717_09870.

Further reactions:
* Acetyl-CoA <=> Acetoacetyl-CoA. 2 Acetyl-CoA <=> CoA + Acetoacetyl-CoA (R00238, EC 2.3.1.9). Catalysed by acetyl-CoA C-acetyltransferase: RX717_03920.
* 1-Hydroxy-2-methyl-2-butenyl 4-diphosphate => Dimethylallyl diphosphate. Dimethylallyl diphosphate + 2 Oxidized ferredoxin + H2O <=> 1-Hydroxy-2-methyl-2-butenyl 4-diphosphate + 2 Reduced ferredoxin + 2 H+ (R08210, EC 1.17.7.4). Catalysed by 4-hydroxy-3-methylbut-2-en-1-yl diphosphate reductase: RX717_09085.
* trans,trans-Farnesyl diphosphate => di-trans,poly-cis-Undecaprenyl diphosphate. trans,trans-Farnesyl diphosphate + 8 Isopentenyl diphosphate <=> di-trans,poly-cis-Undecaprenyl diphosphate + 8 Diphosphate (R06447, EC 2.5.1.31). Catalysed by undecaprenyl diphosphate synthase: RX717_06545.

Compounds on the reference map, across all species:
Pyruvate; Acetyl-CoA; D-Glyceraldehyde 3-phosphate; Isopentenyl diphosphate; Dimethylallyl diphosphate; Acetoacetyl-CoA; Geranyl diphosphate; Geranylgeranyl diphosphate; (S)-3-Hydroxy-3-methylglutaryl-CoA; (R)-Mevalonate; trans,trans-Farnesyl diphosphate; (R)-5-Phosphomevalonate; (2E,6E)-Farnesol; (R)-5-Diphosphomevalonate; all-trans-Hexaprenyl diphosphate; cis-1,4-Polyisoprene; 2-trans,6-trans-Farnesal; all-trans-Nonaprenyl diphosphate; all-trans-Octaprenyl diphosphate; all-trans-Heptaprenyl diphosphate; Protein C-terminal S-farnesyl-L-cysteine; di-trans,poly-cis-Undecaprenyl diphosphate; Protein C-terminal S-farnesyl-L-cysteine methyl ester; Phytyl diphosphate; ditrans,polycis-Polyprenyl diphosphate; Polyprenol; 2-C-Methyl-D-erythritol 4-phosphate; 4-(Cytidine 5'-diphospho)-2-C-methyl-D-erythritol; 2-Phospho-4-(cytidine 5'-diphospho)-2-C-methyl-D-erythritol; 1-Deoxy-D-xylulose 5-phosphate; 2-C-Methyl-D-erythritol 2,4-cyclodiphosphate; 1-Hydroxy-2-methyl-2-butenyl 4-diphosphate; Isoprene; 2-cis,6-trans-Farnesyl diphosphate; all-trans-Decaprenyl diphosphate; trans,octacis-Decaprenyl diphosphate; Farnesylcysteine; 2-cis,6-cis-Farnesyl diphosphate; tritrans,heptacis-Undecaprenyl diphosphate; trans,polycis-Polyprenyl diphosphate; S-Farnesyl protein; trans,trans-Farnesyl phosphate; Isopentenyl phosphate; (R)-Mevalonate 3-phosphate; (R)-Mevalonate 3,5-bisphosphate; trans-Anhydromevalonate 5-phosphate

Name of this pathway: Terpenoid backbone biosynthesis - Intestinibacillus sp. NTUH-41-i26
KEGG pathway int00900
Class: Metabolism > Metabolism of terpenoids and polyketides

Terpenoids, also known as isoprenoids, are a large class of natural products consisting of isoprene (C5) units. There are two biosynthetic pathways, the mevalonate pathway and the non-mevalonate pathway or the MEP/DOXP pathway, for the terpenoid building blocks: isopentenyl diphosphate (IPP) and dimethylallyl diphosphate (DMAPP). The action of prenyltransferases then generates higher-order building blocks: geranyl diphosphate (GPP), farsenyl diphosphate (FPP), and geranylgeranyl diphosphate (GGPP), which are the precursors of monoterpenoids (C10), sesquiterpenoids (C15), and diterpenoids (C20), respectively. Condensation of these building blocks gives rise to the precursors of sterols (C30) and carotenoids (C40). The MEP/DOXP pathway is absent in higher animals and fungi, but in green plants the MEP/DOXP and mevalonate pathways co-exist in separate cellular compartments. The MEP/DOXP pathway, operating in the plastids, is responsible for the formation of essential oil monoterpenes and linalyl acetate, some sesquiterpenes, diterpenes, and carotenoids and phytol. The mevalonate pathway, operating in the cytosol, gives rise to triterpenes, sterols, and most sesquiterpenes.

Related pathways:
* Glycolysis / Gluconeogenesis; Cysteine and methionine metabolism
